One subsystem of AGORA2 Pseudoglutamicibacter albus DNF00011, a genome-scale metabolic model of Pseudoglutamicibacter albus DNF00011, version 2.01: 125 reactions and 24 genes.
Reactions are grouped by the subsystem they have in other AGORA2 strains.

1. 2-methylpropionyl-ACPmalonyl-[acyl-carrier-protein] C-acyltransferase (decarboxylating), EC 2.3.1.41
   2-methylpropionyl-ACP,isobutyryl-ACP + H+ + Malonyl-[acyl-carrier protein] => 4-methyl-3-oxo-pentanoyl-ACP + acyl carrier protein + CO2  (cytoplasm)
   Genes: (HMPREF2128_RS01520 or HMPREF2128_RS01665) and (HMPREF2128_RS07195 or HMPREF2128_RS00055)

2. 4-methyl-3-oxo-pentanoyl-ACPNADP+ oxidoreductase, EC 1.1.1.100
   4-methyl-3-oxo-pentanoyl-ACP + H+ + NADPH <=> 4-methyl-3-hydroxy-pentanoyl-ACP + NADP+  (cytoplasm)
   Genes: HMPREF2128_RS05340 or HMPREF2128_RS05480 or HMPREF2128_RS09140 or HMPREF2128_RS04855 or HMPREF2128_RS06995 or HMPREF2128_RS04920

3. acyl-[acyl-carrier-protein] synthetase  (n-C14:1), EC 6.2.1.20
   acyl carrier protein + ATP + tetradecenoate (n-C14:1) => AMP + Diphosphate + cis-tetradec-7-enoyl-[acyl-carrier protein] (n-C14:1)  (cytoplasm)
   Genes: HMPREF2128_RS00060

4. acyl-[acyl-carrier-protein] synthetase  (n-C16:1)
   acyl carrier protein + ATP + Hexadecenoate (n-C16:1) => AMP + cis-hexadec-9-enoyl-[acyl-carrier protein] (n-C16:1) + Diphosphate  (cytoplasm)
   Genes: HMPREF2128_RS00060

5. acyl-[acyl-carrier-protein] synthetase  (n-C12:0), EC 6.2.1.20
   acyl carrier protein + ATP + laurate => AMP + Dodecanoyl-ACP (n-C12:0ACP) + Diphosphate  (cytoplasm)
   Genes: HMPREF2128_RS00060

6. 3-oxoacyl-[acyl-carrier-protein] synthase (n-C14:0), EC 2.3.1.41
   Dodecanoyl-ACP (n-C12:0ACP) + H+ + Malonyl-[acyl-carrier protein] => 3-Oxotetradecanoyl-[acyl-carrier protein] + acyl carrier protein + CO2  (cytoplasm)
   Genes: (HMPREF2128_RS01665 or HMPREF2128_RS01520) and (HMPREF2128_RS00055 or HMPREF2128_RS07195)

7. 3-oxoacyl-[acyl-carrier-protein] reductase (n-C14:0), EC 1.1.1.100
   3-Oxotetradecanoyl-[acyl-carrier protein] + H+ + NADPH <=> (R)-3-Hydroxytetradecanoyl-[acyl-carrier protein] + NADP+  (cytoplasm)
   Genes: HMPREF2128_RS05480 or HMPREF2128_RS05340 or HMPREF2128_RS09140 or HMPREF2128_RS04920 or HMPREF2128_RS06995 or HMPREF2128_RS04855

8. acyl-[acyl-carrier-protein] synthetase  (n-C10:0), EC 6.2.1.20
   acyl carrier protein + ATP + Decanoate (n-C10:0) => AMP + Decanoyl-ACP (n-C10:0ACP) + Diphosphate  (cytoplasm)
   Genes: HMPREF2128_RS00060

9. 3-oxoacyl-[acyl-carrier-protein] synthase (n-C12:0), EC 2.3.1.41
   Decanoyl-ACP (n-C10:0ACP) + H+ + Malonyl-[acyl-carrier protein] => 3-Oxododecanoyl-[acyl-carrier protein] + acyl carrier protein + CO2  (cytoplasm)
   Genes: (HMPREF2128_RS01665 or HMPREF2128_RS01520) and (HMPREF2128_RS00055 or HMPREF2128_RS07195)

10. 3-oxoacyl-[acyl-carrier-protein] reductase (n-C12:0), EC 1.1.1.100
   3-Oxododecanoyl-[acyl-carrier protein] + H+ + NADPH <=> (R)-3-Hydroxydodecanoyl-[acyl-carrier protein] + NADP+  (cytoplasm)
   Genes: HMPREF2128_RS05340 or HMPREF2128_RS05480 or HMPREF2128_RS09140 or HMPREF2128_RS04855 or HMPREF2128_RS06995 or HMPREF2128_RS04920

11. 3-methylbutanoyl-ACPmalonyl-[acyl-carrier-protein] C-acyltransferase (decarboxylating), EC 2.3.1.41
   3-methylbutanoyl-ACP,isovaleryl-ACP + H+ + Malonyl-[acyl-carrier protein] => 5-methyl-3-oxo-hexanoyl-ACP + acyl carrier protein + CO2  (cytoplasm)
   Genes: (HMPREF2128_RS07195 or HMPREF2128_RS00055) and (HMPREF2128_RS01665 or HMPREF2128_RS01520)

12. 5-methyl-3-oxo-hexanoyl-ACPNADP+ oxidoreductase, EC 1.1.1.100
   5-methyl-3-oxo-hexanoyl-ACP + H+ + NADPH <=> 5-methyl-3-hydroxy-hexanoyl-ACP + NADP+  (cytoplasm)
   Genes: HMPREF2128_RS09140 or HMPREF2128_RS05480 or HMPREF2128_RS05340 or HMPREF2128_RS04920 or HMPREF2128_RS06995 or HMPREF2128_RS04855

13. 5-methyl-3-hydroxy-hexanoyl-ACP hydro-lyase, EC 4.2.1.59
   5-methyl-3-hydroxy-hexanoyl-ACP => 5-methyl-trans-hex-2-enoyl-ACP + H2O  (cytoplasm)

14. 5mthex2eACP[c][e]:nad[c]P+ oxidoreductase (A-specific), EC 1.3.1.10
   5-methyl-trans-hex-2-enoyl-ACP + H+ + NADPH => 5-methyl-hexanoyl-ACP + NADP+  (cytoplasm)
   Genes: HMPREF2128_RS04860

15. 5-methyl-hexanoyl-ACPmalonyl-[acyl-carrier-protein] C-acyltransferase (decarboxylating), EC 2.3.1.41
   5-methyl-hexanoyl-ACP + H+ + Malonyl-[acyl-carrier protein] => 7-methyl-3-oxo-octanoyl-ACP + acyl carrier protein + CO2  (cytoplasm)
   Genes: (HMPREF2128_RS00055 or HMPREF2128_RS07195) and (HMPREF2128_RS01520 or HMPREF2128_RS01665)

16. 7-methyl-3-oxo-octanoyl-ACPNADP+ oxidoreductase, EC 1.1.1.100
   7-methyl-3-oxo-octanoyl-ACP + H+ + NADPH <=> 7-methyl-3-hydroxy-octanoyl-ACP + NADP+  (cytoplasm)
   Genes: HMPREF2128_RS04855 or HMPREF2128_RS04920 or HMPREF2128_RS06995 or HMPREF2128_RS05340 or HMPREF2128_RS05480 or HMPREF2128_RS09140

17. 7-methyl-3-hydroxy-octanoyl-ACP hydro-lyase, EC 4.2.1.59
   7-methyl-3-hydroxy-octanoyl-ACP => 7-methyl-trans-oct-2-enoyl-ACP + H2O  (cytoplasm)

18. 7mtoct2eACP[c][e]:nad[c]P+ oxidoreductase (A-specific), EC 1.3.1.10
   7-methyl-trans-oct-2-enoyl-ACP + H+ + NADPH => 7-methyl-octanoyl-ACP + NADP+  (cytoplasm)
   Genes: HMPREF2128_RS04860

19. 7-methyl-octanoyl-ACPmalonyl-[acyl-carrier-protein] C-acyltransferase (decarboxylating), EC 2.3.1.41
   7-methyl-octanoyl-ACP + H+ + Malonyl-[acyl-carrier protein] => 9-methyl-3-oxo-decanoyl-ACP + acyl carrier protein + CO2  (cytoplasm)
   Genes: (HMPREF2128_RS00055 or HMPREF2128_RS07195) and (HMPREF2128_RS01520 or HMPREF2128_RS01665)

20. 9-methyl-3-oxo-decanoyl-ACPNADP+ oxidoreductase, EC 1.1.1.100
   9-methyl-3-oxo-decanoyl-ACP + H+ + NADPH <=> 9-methyl-3-hydroxy-decanoyl-ACP + NADP+  (cytoplasm)
   Genes: HMPREF2128_RS04855 or HMPREF2128_RS04920 or HMPREF2128_RS06995 or HMPREF2128_RS09140 or HMPREF2128_RS05340 or HMPREF2128_RS05480

21. 9-methyl-3-hydroxy-decanoyl-ACP hydro-lyase, EC 4.2.1.59
   9-methyl-3-hydroxy-decanoyl-ACP => 9-methyl-trans-dec-2-enoyl-ACP + H2O  (cytoplasm)

22. 9mtdec2eACP[c][e]:nad[c]P+ oxidoreductase (A-specific, EC 1.3.1.10
   9-methyl-trans-dec-2-enoyl-ACP + H+ + NADPH => 9-methyl-decanoyl-ACP + NADP+  (cytoplasm)
   Genes: HMPREF2128_RS04860

23. 9-methyl-decanoyl-ACPmalonyl-[acyl-carrier-protein] C-acyltransferase (decarboxylating), EC 2.3.1.41
   9-methyl-decanoyl-ACP + H+ + Malonyl-[acyl-carrier protein] => 11-methyl-3-oxo-dodecanoyl-ACP + acyl carrier protein + CO2  (cytoplasm)
   Genes: (HMPREF2128_RS01520 or HMPREF2128_RS01665) and (HMPREF2128_RS00055 or HMPREF2128_RS07195)

24. 11-methyl-3-oxo-dodecanoyl-ACPNADP+ oxidoreductase, EC 1.1.1.100
   11-methyl-3-oxo-dodecanoyl-ACP + H+ + NADPH <=> 11-methyl-3-hydroxy-dodecanoyl-ACP + NADP+  (cytoplasm)
   Genes: HMPREF2128_RS05340 or HMPREF2128_RS05480 or HMPREF2128_RS09140 or HMPREF2128_RS04855 or HMPREF2128_RS06995 or HMPREF2128_RS04920

25. 11-methyl-3-hydroxy-dodecanoyl-ACP hydro-lyase, EC 4.2.1.59
   11-methyl-3-hydroxy-dodecanoyl-ACP => 11-methyl-trans-dodec-2-enoyl-ACP + H2O  (cytoplasm)

26. 11mtddec2eACP[c][e]:nad[c]P+ oxidoreductase (A-specific), EC 1.3.1.10
   11-methyl-trans-dodec-2-enoyl-ACP + H+ + NADPH => 11-methyl-dodecanoyl-ACP + NADP+  (cytoplasm)
   Genes: HMPREF2128_RS04860

27. 11-methyl-dodecanoyl-ACPmalonyl-[acyl-carrier-protein] C-acyltransferase (decarboxylating), EC 2.3.1.41
   11-methyl-dodecanoyl-ACP + H+ + Malonyl-[acyl-carrier protein] => 13-methyl-3-oxo-tetra-decanoyl-ACP + acyl carrier protein + CO2  (cytoplasm)
   Genes: (HMPREF2128_RS00055 or HMPREF2128_RS07195) and (HMPREF2128_RS01520 or HMPREF2128_RS01665)

28. 13-methyl-3-oxo-tetra-decanoyl-ACPNADP+ oxidoreductase, EC 1.1.1.100
   13-methyl-3-oxo-tetra-decanoyl-ACP + H+ + NADPH <=> 13-methyl-3-hydroxy-tetra-decanoyl-ACP + NADP+  (cytoplasm)
   Genes: HMPREF2128_RS05480 or HMPREF2128_RS05340 or HMPREF2128_RS09140 or HMPREF2128_RS04920 or HMPREF2128_RS06995 or HMPREF2128_RS04855

29. 13-methyl-3-hydroxy-tetra-decanoyl-ACP hydro-lyase, EC 4.2.1.59
   13-methyl-3-hydroxy-tetra-decanoyl-ACP => 13-methyl-trans-tetra-dec-2-enoyl-ACP + H2O  (cytoplasm)

30. 13mtmrs2eACP[c][e]:nad[c]P+ oxidoreductase (A-specific), EC 1.3.1.10
   13-methyl-trans-tetra-dec-2-enoyl-ACP + H+ + NADPH => 13-methyl-tetra-decanoyl-ACP + NADP+  (cytoplasm)
   Genes: HMPREF2128_RS04860

31. 13-methyl-tetra-decanoyl-ACPmalonyl-[acyl-carrier-protein] C-acyltransferase (decarboxylating), EC 2.3.1.41
   13-methyl-tetra-decanoyl-ACP + H+ + Malonyl-[acyl-carrier protein] => 15-methyl-3-oxo-hexa-decanoyl-ACP + acyl carrier protein + CO2  (cytoplasm)
   Genes: (HMPREF2128_RS07195 or HMPREF2128_RS00055) and (HMPREF2128_RS01665 or HMPREF2128_RS01520)

32. 15-methyl-3-oxo-hexa-decanoyl-ACPNADP+ oxidoreductase, EC 1.1.1.100
   15-methyl-3-oxo-hexa-decanoyl-ACP + H+ + NADPH <=> 15-methyl-3-hydroxy-hexa-decanoyl-ACP + NADP+  (cytoplasm)
   Genes: HMPREF2128_RS04855 or HMPREF2128_RS04920 or HMPREF2128_RS06995 or HMPREF2128_RS09140 or HMPREF2128_RS05340 or HMPREF2128_RS05480

33. 15-methyl-3-hydroxy-hexa-decanoyl-ACP hydro-lyase, EC 4.2.1.59
   15-methyl-3-hydroxy-hexa-decanoyl-ACP => 15-methyl-trans-hexa-dec-2-enoyl-ACP + H2O  (cytoplasm)

34. 15mtpalm2eACP[c][e]:nad[c]P+ oxidoreductase (A-specific), EC 1.3.1.10
   15-methyl-trans-hexa-dec-2-enoyl-ACP + H+ + NADPH => 15-methyl-hexa-decanoyl-ACP + NADP+  (cytoplasm)
   Genes: HMPREF2128_RS04860

35. 4-methyl-3-oxo-hexanoyl-ACPmalonyl-[acyl-carrier-protein] C-acyltransferase (decarboxylating), EC 2.3.1.41
   2-methylbutanoyl-ACP,2-methylbutyryl-ACP + H+ + Malonyl-[acyl-carrier protein] => 4-methyl-3-oxo-hexanoyl-ACP + acyl carrier protein + CO2  (cytoplasm)
   Genes: (HMPREF2128_RS01665 or HMPREF2128_RS01520) and (HMPREF2128_RS07195 or HMPREF2128_RS00055)

36. 4-methyl-3-oxo-hexanoyl-ACPNADP+ oxidoreductase, EC 1.1.1.100
   4-methyl-3-oxo-hexanoyl-ACP + H+ + NADPH <=> 4-methyl-3-hydroxy-hexanoyl-ACP + NADP+  (cytoplasm)
   Genes: HMPREF2128_RS05480 or HMPREF2128_RS05340 or HMPREF2128_RS09140 or HMPREF2128_RS06995 or HMPREF2128_RS04920 or HMPREF2128_RS04855

37. 4-methyl-3-hydroxy-hexanoyl-ACP hydro-lyase, EC 4.2.1.59
   4-methyl-3-hydroxy-hexanoyl-ACP => 4-methyl-trans-hex-2-enoyl-ACP + H2O  (cytoplasm)

38. 4mthex2eACP[c][e]:nad[c]P+ oxidoreductase (A-specific), EC 1.3.1.10
   4-methyl-trans-hex-2-enoyl-ACP + H+ + NADPH => 4-methyl-hexanoyl-ACP + NADP+  (cytoplasm)
   Genes: HMPREF2128_RS04860

39. 4-methyl-hexanoyl-ACPmalonyl-[acyl-carrier-protein] C-acyltransferase (decarboxylating), EC 2.3.1.41
   4-methyl-hexanoyl-ACP + H+ + Malonyl-[acyl-carrier protein] => 6-methyl-3-oxo-octanoyl-ACP + acyl carrier protein + CO2  (cytoplasm)
   Genes: (HMPREF2128_RS01665 or HMPREF2128_RS01520) and (HMPREF2128_RS07195 or HMPREF2128_RS00055)

40. 6-methyl-3-oxo-octanoyl-ACPNADP+ oxidoreductase, EC 1.1.1.100
   6-methyl-3-oxo-octanoyl-ACP + H+ + NADPH <=> 6-methyl-3-hydroxy-octanoyl-ACP + NADP+  (cytoplasm)
   Genes: HMPREF2128_RS04855 or HMPREF2128_RS04920 or HMPREF2128_RS06995 or HMPREF2128_RS09140 or HMPREF2128_RS05340 or HMPREF2128_RS05480

41. 6-methyl-3-hydroxy-octanoyl-ACP hydro-lyase, EC 4.2.1.59
   6-methyl-3-hydroxy-octanoyl-ACP => 6-methyl-trans-oct-2-enoyl-ACP + H2O  (cytoplasm)

42. 6mtoct2eACP[c][e]:nad[c]P+ oxidoreductase (A-specific), EC 1.3.1.10
   6-methyl-trans-oct-2-enoyl-ACP + H+ + NADPH => 6-methyl-octanoyl-ACP + NADP+  (cytoplasm)
   Genes: HMPREF2128_RS04860

43. 6-methyl-octanoyl-ACPmalonyl-[acyl-carrier-protein] C-acyltransferase (decarboxylating), EC 2.3.1.41
   6-methyl-octanoyl-ACP + H+ + Malonyl-[acyl-carrier protein] => 8-methyl-3-oxo-decanoyl-ACP + acyl carrier protein + CO2  (cytoplasm)
   Genes: (HMPREF2128_RS01520 or HMPREF2128_RS01665) and (HMPREF2128_RS00055 or HMPREF2128_RS07195)

44. 8-methyl-3-oxo-decanoyl-ACPNADP+ oxidoreductase, EC 1.1.1.100
   8-methyl-3-oxo-decanoyl-ACP + H+ + NADPH <=> 8-methyl-3-hydroxy-decanoyl-ACP + NADP+  (cytoplasm)
   Genes: HMPREF2128_RS05480 or HMPREF2128_RS05340 or HMPREF2128_RS09140 or HMPREF2128_RS04920 or HMPREF2128_RS06995 or HMPREF2128_RS04855

45. 8-methyl-3-hydroxy-decanoyl-ACP hydro-lyase, EC 4.2.1.59
   8-methyl-3-hydroxy-decanoyl-ACP => 8-methyl-trans-dec-2-enoyl-ACP + H2O  (cytoplasm)

46. 8mtdec2eACP[c][e]:nad[c]P+ oxidoreductase (A-specific), EC 1.3.1.10
   8-methyl-trans-dec-2-enoyl-ACP + H+ + NADPH => 8-methyl-decanoyl-ACP + NADP+  (cytoplasm)
   Genes: HMPREF2128_RS04860

47. 8-methyl-decanoyl-ACPmalonyl-[acyl-carrier-protein] C-acyltransferase (decarboxylating), EC 2.3.1.41
   8-methyl-decanoyl-ACP + H+ + Malonyl-[acyl-carrier protein] => 10-methyl-3-oxo-dodecanoyl-ACP + acyl carrier protein + CO2  (cytoplasm)
   Genes: (HMPREF2128_RS01665 or HMPREF2128_RS01520) and (HMPREF2128_RS07195 or HMPREF2128_RS00055)

48. 10-methyl-3-oxo-dodecanoyl-ACPNADP+ oxidoreductase, EC 1.1.1.100
   10-methyl-3-oxo-dodecanoyl-ACP + H+ + NADPH <=> 10-methyl-3-hydroxy-dodecanoyl-ACP + NADP+  (cytoplasm)
   Genes: HMPREF2128_RS09140 or HMPREF2128_RS05480 or HMPREF2128_RS05340 or HMPREF2128_RS06995 or HMPREF2128_RS04920 or HMPREF2128_RS04855

49. 10-methyl-3-hydroxy-dodecanoyl-ACP hydro-lyase, EC 4.2.1.59
   10-methyl-3-hydroxy-dodecanoyl-ACP => 10-methyl-trans-dodec-2-enoyl-ACP + H2O  (cytoplasm)

50. 10mtddec2eACP[c][e]:nad[c]P+ oxidoreductase (A-specific), EC 1.3.1.10
   10-methyl-trans-dodec-2-enoyl-ACP + H+ + NADPH => 10-methyl-dodecanoyl-ACP + NADP+  (cytoplasm)
   Genes: HMPREF2128_RS04860

51. 10-methyl-dodecanoyl-ACPmalonyl-[acyl-carrier-protein] C-acyltransferase (decarboxylating), EC 2.3.1.41
   10-methyl-dodecanoyl-ACP + H+ + Malonyl-[acyl-carrier protein] => 12-methyl-3-oxo-tetra-decanoyl-ACP + acyl carrier protein + CO2  (cytoplasm)
   Genes: (HMPREF2128_RS01665 or HMPREF2128_RS01520) and (HMPREF2128_RS07195 or HMPREF2128_RS00055)

52. 12-methyl-3-oxo-tetra-decanoyl-ACPNADP+ oxidoreductase, EC 1.1.1.100
   12-methyl-3-oxo-tetra-decanoyl-ACP + H+ + NADPH <=> 12-methyl-3-hydroxy-tetra-decanoyl-ACP + NADP+  (cytoplasm)
   Genes: HMPREF2128_RS04920 or HMPREF2128_RS06995 or HMPREF2128_RS04855 or HMPREF2128_RS09140 or HMPREF2128_RS05480 or HMPREF2128_RS05340

53. 12-methyl-3-hydroxy-tetra-decanoyl-ACP hydro-lyase, EC 4.2.1.59
   12-methyl-3-hydroxy-tetra-decanoyl-ACP => 12-methyl-trans-tetra-dec-2-enoyl-ACP + H2O  (cytoplasm)

54. 12mtmrs2eACP[c][e]:nad[c]P+ oxidoreductase (A-specific), EC 1.3.1.10
   12-methyl-trans-tetra-dec-2-enoyl-ACP + H+ + NADPH => 12-methyl-tetra-decanoyl-ACP + NADP+  (cytoplasm)
   Genes: HMPREF2128_RS04860

55. 12-methyl-tetra-decanoyl-ACPmalonyl-[acyl-carrier-protein] C-acyltransferase (decarboxylating), EC 2.3.1.41
   12-methyl-tetra-decanoyl-ACP + H+ + Malonyl-[acyl-carrier protein] => 14-methyl-3-oxo-hexa-decanoyl-ACP + acyl carrier protein + CO2  (cytoplasm)
   Genes: (HMPREF2128_RS01520 or HMPREF2128_RS01665) and (HMPREF2128_RS00055 or HMPREF2128_RS07195)

56. 14-methyl-3-oxo-hexa-decanoyl-ACPNADP+ oxidoreductase, EC 1.1.1.100
   14-methyl-3-oxo-hexa-decanoyl-ACP + H+ + NADPH <=> 14-methyl-3-hydroxy-hexa-decanoyl-ACP + NADP+  (cytoplasm)
   Genes: HMPREF2128_RS04920 or HMPREF2128_RS06995 or HMPREF2128_RS04855 or HMPREF2128_RS05480 or HMPREF2128_RS05340 or HMPREF2128_RS09140

57. 14-methyl-3-hydroxy-hexa-decanoyl-ACP hydro-lyase, EC 4.2.1.59
   14-methyl-3-hydroxy-hexa-decanoyl-ACP => 14-methyl-trans-hexa-dec-2-enoyl-ACP + H2O  (cytoplasm)

58. 14mtpalm2eACP[c][e]:nad[c]P+ oxidoreductase (A-specific), EC 1.3.1.10
   14-methyl-trans-hexa-dec-2-enoyl-ACP + H+ + NADPH => 14-methyl-hexa-decanoyl-ACP + NADP+  (cytoplasm)
   Genes: HMPREF2128_RS04860

59. acyl-CoA dehydrogeanse (hexanoyl-CoA), irreversible
   FAD + Hexanoyl-CoA (n-C6:0CoA) => FADH2 + trans-Hex-2-enoyl-CoA  (cytoplasm)
   Genes: HMPREF2128_RS05470 or HMPREF2128_RS05490

60. acyl-CoA dehydrogenase (octanoyl-CoA), EC 1.3.3.6, 1.3.8.7, 1.3.8.8
   FAD + Octanoyl-CoA (n-C8:0CoA) <=> FADH2 + trans-Oct-2-enoyl-CoA  (cytoplasm)
   Genes: HMPREF2128_RS05490 or HMPREF2128_RS05470

61. 3-hydroxyacyl-CoA dehydratase (3-hydroxyoctanoyl-CoA), EC 4.2.1.17
   (S)-3-Hydroxyoctanoyl-CoA <=> H2O + trans-Oct-2-enoyl-CoA  (cytoplasm)
   Genes: HMPREF2128_RS10220 or HMPREF2128_RS05695 or HMPREF2128_RS10305 or HMPREF2128_RS09430

62. enoyl-[acyl-carrier-protein] reductase (NADPH) (n-C10:0), EC 1.3.1.10
   H+ + NADPH + trans-Dec-2-enoyl-[acyl-carrier protein] => Decanoyl-ACP (n-C10:0ACP) + NADP+  (cytoplasm)
   Genes: HMPREF2128_RS04860

63. 10mtundec2eACP[c][e]:nad[c]P+ oxidoreductase (A-specific), EC 1.3.1.10
   10-methyl-trans-undec-2-enoyl-ACP + H+ + NADPH => 10-methyl-undecanoyl-ACP + NADP+  (cytoplasm)
   Genes: HMPREF2128_RS04860

64. 10-methyl-undecanoyl-ACPmalonyl-[acyl-carrier-protein] C-acyltransferase (decarboxylating), EC 2.3.1.41
   10-methyl-undecanoyl-ACP + H+ + Malonyl-[acyl-carrier protein] => 12-methyl-3-oxo-tridecanoyl-ACP + acyl carrier protein + CO2  (cytoplasm)
   Genes: (HMPREF2128_RS07195 or HMPREF2128_RS00055) and (HMPREF2128_RS01665 or HMPREF2128_RS01520)

65. 12-methyl-3-oxo-tridecanoyl-ACPNADP+ oxidoreductase, EC 1.1.1.100
   12-methyl-3-oxo-tridecanoyl-ACP + H+ + NADPH <=> 12-methyl-3-hydroxy-tridecanoyl-ACP + NADP+  (cytoplasm)
   Genes: HMPREF2128_RS06995 or HMPREF2128_RS04920 or HMPREF2128_RS04855 or HMPREF2128_RS09140 or HMPREF2128_RS05480 or HMPREF2128_RS05340

66. enoyl-[acyl-carrier-protein] reductase (NADPH) (n-C12:0), EC 1.3.1.10
   H+ + NADPH + trans-Dodec-2-enoyl-[acyl-carrier protein] => Dodecanoyl-ACP (n-C12:0ACP) + NADP+  (cytoplasm)
   Genes: HMPREF2128_RS04860

67. 12mttritec2eACP[c][e]:nad[c]P+ oxidoreductase (A-specific), EC 1.3.1.10
   12-methyl-trans-tridec-2-enoyl-ACP + H+ + NADPH => 12-methyl-tridecanoyl-ACP + NADP+  (cytoplasm)
   Genes: HMPREF2128_RS04860

68. 12-methyl-tridecanoyl-ACPmalonyl-[acyl-carrier-protein] C-acyltransferase (decarboxylating), EC 2.3.1.41
   12-methyl-tridecanoyl-ACP + H+ + Malonyl-[acyl-carrier protein] => 14-methyl-3-oxo-pentadecanoyl-ACP + acyl carrier protein + CO2  (cytoplasm)
   Genes: (HMPREF2128_RS01520 or HMPREF2128_RS01665) and (HMPREF2128_RS07195 or HMPREF2128_RS00055)

69. 14-methyl-3-oxo-pentadecanoyl-ACPNADP+ oxidoreductase, EC 1.1.1.100
   14-methyl-3-oxo-pentadecanoyl-ACP + H+ + NADPH <=> 14-methyl-3-hydroxy-pentadecanoyl-ACP + NADP+  (cytoplasm)
   Genes: HMPREF2128_RS06995 or HMPREF2128_RS04920 or HMPREF2128_RS04855 or HMPREF2128_RS09140 or HMPREF2128_RS05480 or HMPREF2128_RS05340

70. enoyl-[acyl-carrier-protein] reductase (NADPH) (n-C14:0), EC 1.3.1.10
   H+ + NADPH + trans-Tetradec-2-enoyl-[acyl-carrier protein] => Myristoyl-ACP (n-C14:0ACP) + NADP+  (cytoplasm)
   Genes: HMPREF2128_RS04860

71. 3-oxoacyl-[acyl-carrier-protein] synthase (n-C16:0), EC 2.3.1.41
   H+ + Malonyl-[acyl-carrier protein] + Myristoyl-ACP (n-C14:0ACP) => 3-Oxohexadecanoyl-[acyl-carrier protein] + acyl carrier protein + CO2  (cytoplasm)
   Genes: (HMPREF2128_RS01520 or HMPREF2128_RS01665) and (HMPREF2128_RS07195 or HMPREF2128_RS00055)

72. 3-oxoacyl-[acyl-carrier-protein] reductase (n-C16:0), EC 1.1.1.100
   3-Oxohexadecanoyl-[acyl-carrier protein] + H+ + NADPH <=> R-3-hydroxypalmitoyl-[acyl-carrier protein] + NADP+  (cytoplasm)
   Genes: HMPREF2128_RS06995 or HMPREF2128_RS04920 or HMPREF2128_RS04855 or HMPREF2128_RS05480 or HMPREF2128_RS05340 or HMPREF2128_RS09140

73. 14mtpentdec2eACP[c][e]:nad[c]P+ oxidoreductase (A-specific), EC 1.3.1.10
   14-methyl-trans-pentadec-2-enoyl-ACP + H+ + NADPH => 14-methyl-pentadecanoyl-ACP + NADP+  (cytoplasm)
   Genes: HMPREF2128_RS04860

74. enoyl-[acyl-carrier-protein] reductase (NADPH) (n-C16:0), EC 1.3.1.10
   H+ + NADPH + trans-Hexadec-2-enoyl-[acyl-carrier protein] => NADP+ + Palmitoyl-ACP (n-C16:0ACP)  (cytoplasm)
   Genes: HMPREF2128_RS04860

75. 3-oxoacyl-[acyl-carrier-protein] synthase (n-C18:0), EC 2.3.1.41
   H+ + Malonyl-[acyl-carrier protein] + Palmitoyl-ACP (n-C16:0ACP) => 3-Oxooctadecanoyl-[acyl-carrier protein] + acyl carrier protein + CO2  (cytoplasm)
   Genes: (HMPREF2128_RS07195 or HMPREF2128_RS00055) and (HMPREF2128_RS01520 or HMPREF2128_RS01665)

76. 3-oxoacyl-[acyl-carrier-protein] reductase (n-C18:0), EC 1.1.1.100
   3-Oxooctadecanoyl-[acyl-carrier protein] + H+ + NADPH <=> (R)-3-Hydroxyoctadecanoyl-[acyl-carrier protein] + NADP+  (cytoplasm)
   Genes: HMPREF2128_RS06995 or HMPREF2128_RS04920 or HMPREF2128_RS04855 or HMPREF2128_RS05480 or HMPREF2128_RS05340 or HMPREF2128_RS09140

77. enoyl-[acyl-carrier-protein] reductase (NADPH) (n-C18:0), EC 1.3.1.10
   H+ + NADPH + trans-octadec-2-enoyl-[acyl-carrier protein] => NADP+ + Octadecanoyl-ACP (n-C18:0ACP)  (cytoplasm)
   Genes: HMPREF2128_RS04860

78. enoyl-[acyl-carrier-protein] reductase (NADPH) (n-C4:0), EC 1.3.1.10
   But-2-enoyl-[acyl-carrier protein] + H+ + NADPH => Butyryl-ACP (n-C4:0ACP) + NADP+  (cytoplasm)
   Genes: HMPREF2128_RS04860

79. 3-oxoacyl-[acyl-carrier-protein] synthase (n-C6:0), EC 2.3.1.41
   Butyryl-ACP (n-C4:0ACP) + H+ + Malonyl-[acyl-carrier protein] => 3-Oxohexanoyl-[acyl-carrier protein] + acyl carrier protein + CO2  (cytoplasm)
   Genes: (HMPREF2128_RS07195 or HMPREF2128_RS00055) and (HMPREF2128_RS01520 or HMPREF2128_RS01665)

80. 3-oxoacyl-[acyl-carrier-protein] reductase (n-C6:0), EC 1.1.1.100
   3-Oxohexanoyl-[acyl-carrier protein] + H+ + NADPH <=> (R)-3-Hydroxyhexanoyl-[acyl-carrier protein] + NADP+  (cytoplasm)
   Genes: HMPREF2128_RS04920 or HMPREF2128_RS06995 or HMPREF2128_RS04855 or HMPREF2128_RS05480 or HMPREF2128_RS05340 or HMPREF2128_RS09140

81. 4mtpent2eACP[c][e]:nad[c]P+ oxidoreductase (A-specific), EC 1.3.1.10
   4-methyl-trans-pent-2-enoyl-ACP + H+ + NADPH => 4-methyl-pentanoyl-ACP + NADP+  (cytoplasm)
   Genes: HMPREF2128_RS04860

82. 4-methyl-pentanoyl-ACPmalonyl-[acyl-carrier-protein] C-acyltransferase (decarboxylating), EC 2.3.1.41
   4-methyl-pentanoyl-ACP + H+ + Malonyl-[acyl-carrier protein] => 6-methyl-3-oxo-heptanoyl-ACP + acyl carrier protein + CO2  (cytoplasm)
   Genes: (HMPREF2128_RS00055 or HMPREF2128_RS07195) and (HMPREF2128_RS01665 or HMPREF2128_RS01520)

83. 6-methyl-3-oxo-heptanoyl-ACPNADP+ oxidoreductase, EC 1.1.1.100
   6-methyl-3-oxo-heptanoyl-ACP + H+ + NADPH <=> 6-methyl-3-hydroxy-heptanoyl-ACP + NADP+  (cytoplasm)
   Genes: HMPREF2128_RS04920 or HMPREF2128_RS06995 or HMPREF2128_RS04855 or HMPREF2128_RS05480 or HMPREF2128_RS05340 or HMPREF2128_RS09140

84. enoyl-[acyl-carrier-protein] reductase (NADPH) (n-C6:0), EC 1.3.1.10
   H+ + NADPH + trans-Hex-2-enoyl-[acyl-carrier protein] => Hexanoyl-ACP (n-C6:0ACP) + NADP+  (cytoplasm)
   Genes: HMPREF2128_RS04860

85. 3-oxoacyl-[acyl-carrier-protein] synthase (n-C8:0), EC 2.3.1.41
   H+ + Hexanoyl-ACP (n-C6:0ACP) + Malonyl-[acyl-carrier protein] => 3-Oxooctanoyl-[acyl-carrier protein] + acyl carrier protein + CO2  (cytoplasm)
   Genes: (HMPREF2128_RS07195 or HMPREF2128_RS00055) and (HMPREF2128_RS01665 or HMPREF2128_RS01520)

86. 3-oxoacyl-[acyl-carrier-protein] reductase (n-C8:0), EC 1.1.1.100
   3-Oxooctanoyl-[acyl-carrier protein] + H+ + NADPH <=> (R)-3-Hydroxyoctanoyl-[acyl-carrier protein] + NADP+  (cytoplasm)
   Genes: HMPREF2128_RS09140 or HMPREF2128_RS05480 or HMPREF2128_RS05340 or HMPREF2128_RS04920 or HMPREF2128_RS06995 or HMPREF2128_RS04855

87. 6mthept2eACP[c][e]:nad[c]P+ oxidoreductase (A-specific), EC 1.3.1.10
   6-methyl-trans-hept-2-enoyl-ACP + H+ + NADPH => 6-methyl-heptanoyl-ACP + NADP+  (cytoplasm)
   Genes: HMPREF2128_RS04860

88. 6-methyl-heptanoyl-ACPmalonyl-[acyl-carrier-protein] C-acyltransferase (decarboxylating), EC 2.3.1.41
   6-methyl-heptanoyl-ACP + H+ + Malonyl-[acyl-carrier protein] => 8-methyl-3-oxo-nonanoyl-ACP + acyl carrier protein + CO2  (cytoplasm)
   Genes: (HMPREF2128_RS07195 or HMPREF2128_RS00055) and (HMPREF2128_RS01665 or HMPREF2128_RS01520)

89. 8-methyl-3-oxo-nonanoyl-ACPNADP+ oxidoreductase, EC 1.1.1.100
   8-methyl-3-oxo-nonanoyl-ACP + H+ + NADPH <=> 8-methyl-3-hydroxy-nonanoyl-ACP + NADP+  (cytoplasm)
   Genes: HMPREF2128_RS04855 or HMPREF2128_RS04920 or HMPREF2128_RS06995 or HMPREF2128_RS05340 or HMPREF2128_RS05480 or HMPREF2128_RS09140

90. enoyl-[acyl-carrier-protein] reductase (NADPH) (n-C8:0), EC 1.3.1.10
   H+ + NADPH + trans-Oct-2-enoyl-[acyl-carrier protein] => NADP+ + Octanoyl-ACP (n-C8:0ACP)  (cytoplasm)
   Genes: HMPREF2128_RS04860

91. 3-oxoacyl-[acyl-carrier-protein] synthase (n-C10:0), EC 2.3.1.41
   H+ + Malonyl-[acyl-carrier protein] + Octanoyl-ACP (n-C8:0ACP) => 3-Oxodecanoyl-[acyl-carrier protein] + acyl carrier protein + CO2  (cytoplasm)
   Genes: (HMPREF2128_RS01520 or HMPREF2128_RS01665) and (HMPREF2128_RS07195 or HMPREF2128_RS00055)

92. 3-oxoacyl-[acyl-carrier-protein] reductase (n-C10:0), EC 1.1.1.100
   3-Oxodecanoyl-[acyl-carrier protein] + H+ + NADPH <=> (R)-3-Hydroxydecanoyl-[acyl-carrier protein] + NADP+  (cytoplasm)
   Genes: HMPREF2128_RS09140 or HMPREF2128_RS05480 or HMPREF2128_RS05340 or HMPREF2128_RS06995 or HMPREF2128_RS04920 or HMPREF2128_RS04855

93. 8mtnon2eACP[c][e]:nad[c]P+ oxidoreductase (A-specific), EC 1.3.1.10
   8-methyl-trans-non-2-enoyl-ACP + H+ + NADPH => 8-methyl-nonanoyl-ACP + NADP+  (cytoplasm)
   Genes: HMPREF2128_RS04860

94. 8-methyl-nonanoyl-ACPmalonyl-[acyl-carrier-protein] C-acyltransferase (decarboxylating), EC 2.3.1.41
   8-methyl-nonanoyl-ACP + H+ + Malonyl-[acyl-carrier protein] => 10-methyl-3-oxo-undecanoyl-ACP + acyl carrier protein + CO2  (cytoplasm)
   Genes: (HMPREF2128_RS01665 or HMPREF2128_RS01520) and (HMPREF2128_RS07195 or HMPREF2128_RS00055)

95. 10-methyl-3-oxo-undecanoyl-ACPNADP+ oxidoreductase, EC 1.1.1.100
   10-methyl-3-oxo-undecanoyl-ACP + H+ + NADPH <=> 10-methyl-3-hydroxy-undecanoyl-ACP + NADP+  (cytoplasm)
   Genes: HMPREF2128_RS05480 or HMPREF2128_RS05340 or HMPREF2128_RS09140 or HMPREF2128_RS04920 or HMPREF2128_RS06995 or HMPREF2128_RS04855

96. 3-hydroxyacyl-CoA dehydratase (3-hydroxyisobutyryl-CoA), EC 4.2.1.17
   2-Methylprop-2-enoyl-CoA + H2O => (S)-3-Hydroxyisobutyryl-CoA  (cytoplasm)
   Genes: HMPREF2128_RS10220 or HMPREF2128_RS09430 or HMPREF2128_RS10305 or HMPREF2128_RS05695

97. 2-Methylprop-2-enoyl-CoA (2-Methylbut-2-enoyl-CoA), EC 4.2.1.17
   2-methylcrotonoyl-CoA(4-) + H2O <=> (2S,3S)-3-hydroxy-2-methylbutanoyl-CoA(4-)  (cytoplasm)
   Genes: HMPREF2128_RS10220 or HMPREF2128_RS05695 or HMPREF2128_RS10305 or HMPREF2128_RS09430

98. 3-hydroxyacyl-CoA dehydrogenase (2-Methylacetoacetyl-CoA), EC 1.1.1.35
   (2S,3S)-3-hydroxy-2-methylbutanoyl-CoA(4-) + NAD+ <=> 2-methylacetoacetyl-CoA(4-) + H+ + NADH  (cytoplasm)
   Genes: HMPREF2128_RS07000 or HMPREF2128_RS09430 or HMPREF2128_RS06510 or HMPREF2128_RS05695

99. Fatty-Acid- Coenzyme A Ligase (Tetradecanoate), EC 6.2.1.3
   ATP + CoA + tetradecanoate (n-C14:0) => AMP + Diphosphate + Tetradecanoyl-CoA (n-C14:0CoA)  (cytoplasm)
   Genes: HMPREF2128_RS06100 or HMPREF2128_RS07200 or HMPREF2128_RS05855 or HMPREF2128_RS09320

100. C160 Fatty Acid Activation, EC 6.2.1.3
   ATP + CoA + Hexadecanoate (n-C16:0) => AMP + Palmitoyl-CoA (n-C16:0CoA) + Diphosphate  (cytoplasm)
   Genes: HMPREF2128_RS05855 or HMPREF2128_RS06100 or HMPREF2128_RS07200 or HMPREF2128_RS09320

101. acyl-CoA dehydrogenase (hexadecanoyl-CoA), EC 1.3.3.6, 1.3.8.7, 1.3.8.8
   FAD + Palmitoyl-CoA (n-C16:0CoA) <=> FADH2 + trans-Hexadec-2-enoyl-CoA  (cytoplasm)
   Genes: HMPREF2128_RS05490 or HMPREF2128_RS05470

102. 3-hydroxyacyl-CoA dehydratase (3-hydroxyhexadecanoyl-CoA), EC 4.2.1.17
   (S)-3-Hydroxyhexadecanoyl-CoA <=> H2O + trans-Hexadec-2-enoyl-CoA  (cytoplasm)
   Genes: HMPREF2128_RS10220 or HMPREF2128_RS09430 or HMPREF2128_RS05695 or HMPREF2128_RS10305

103. Fatty-Acid- Coenzyme A Ligase (Hexadecenoate)
   ATP + CoA + Hexadecenoate (n-C16:1) <=> AMP + Hexadecenoyl-CoA (n-C16:1CoA) + Diphosphate  (cytoplasm)
   Genes: HMPREF2128_RS09320 or HMPREF2128_RS06100 or HMPREF2128_RS07200 or HMPREF2128_RS05855

104. C180 Fatty Acid Activation, EC 6.2.1.3
   ATP + CoA + octadecanoate (n-C18:0) => AMP + Diphosphate + Stearoyl-CoA (n-C18:0CoA)  (cytoplasm)
   Genes: HMPREF2128_RS06100 or HMPREF2128_RS07200 or HMPREF2128_RS05855 or HMPREF2128_RS09320

105. C181 Fatty Acid Activation, EC 6.2.1.3
   ATP + CoA + octadecenoate (n-C18:1) => AMP + Octadecenoyl-CoA (n-C18:1CoA) + Diphosphate  (cytoplasm)
   Genes: HMPREF2128_RS09320 or HMPREF2128_RS07200 or HMPREF2128_RS06100 or HMPREF2128_RS05855

106. fatty-acid--CoA ligase (ANTEISO15), EC 6.2.1.3
   ATP + CoA + Fatty acid (Anteiso-C15:0) <=> fa4coa,Anteiso-C15:0 CoA Anteisopentadecanoyl-CoA + AMP + Diphosphate  (cytoplasm)
   Genes: HMPREF2128_RS07200 or HMPREF2128_RS06100 or HMPREF2128_RS05855 or HMPREF2128_RS09320

107. fatty-acid--CoA ligase (ANTEISO17), EC 6.2.1.3
   ATP + CoA + Fatty acid (Anteiso-C17:0) <=> fa12coa,Anteiso-C17:0 CoA Anteisoheptadecanoyl-CoA + AMP + Diphosphate  (cytoplasm)
   Genes: HMPREF2128_RS05855 or HMPREF2128_RS06100 or HMPREF2128_RS07200 or HMPREF2128_RS09320

108. fatty-acid--CoA ligase (ISO14), EC 6.2.1.3
   ATP + CoA + Fatty acid (Iso-C14:0) <=> AMP + fa1coa,Iso-C14:0 CoA Isotetradecanoyl-CoA + Diphosphate  (cytoplasm)
   Genes: HMPREF2128_RS09320 or HMPREF2128_RS07200 or HMPREF2128_RS06100 or HMPREF2128_RS05855

109. fatty-acid--CoA ligase (ISO15), EC 6.2.1.3
   ATP + CoA + Fatty acid (Iso-C15:0) <=> AMP + fa3coa,Iso-C15:0 CoA Isopentadecanoyl-CoA + Diphosphate  (cytoplasm)
   Genes: HMPREF2128_RS06100 or HMPREF2128_RS07200 or HMPREF2128_RS05855 or HMPREF2128_RS09320

110. fatty-acid--CoA ligase (ISO16), EC 6.2.1.3
   ATP + CoA + Fatty acid (iso-C16:0) <=> AMP + fa6coa,Iso-C16:0 CoA Isohexadecanoyl-CoA + Diphosphate  (cytoplasm)
   Genes: HMPREF2128_RS09320 or HMPREF2128_RS05855 or HMPREF2128_RS07200 or HMPREF2128_RS06100

111. fatty-acid--CoA ligase (ISO17), EC 6.2.1.3
   ATP + CoA + Fatty acid (Iso-C17:0) <=> AMP + fa11coa, Iso-C17:0 CoA Isoheptadecanoyl-CoA + Diphosphate  (cytoplasm)
   Genes: HMPREF2128_RS09320 or HMPREF2128_RS06100 or HMPREF2128_RS07200 or HMPREF2128_RS05855

112. 3-hydroxyacyl-CoA dehydrogenase (acetoacetyl-CoA), EC 1.1.1.35
   Acetoacetyl-CoA + H+ + NADH <=> (S)-3-hydroxybutanoyl-CoA(4-) + NAD+  (cytoplasm)
   Genes: HMPREF2128_RS07000 or HMPREF2128_RS06510 or HMPREF2128_RS09430 or HMPREF2128_RS05695

113. 3-hydroxyacyl-CoA dehydratase (3-hydroxybutanoyl-CoA), EC 4.2.1.17
   (S)-3-hydroxybutanoyl-CoA(4-) <=> crotonoyl-CoA(4-) + H2O  (cytoplasm)
   Genes: HMPREF2128_RS10305 or HMPREF2128_RS05695 or HMPREF2128_RS09430 or HMPREF2128_RS10220

114. 3-hydroxyacyl-CoA dehydrogenase (3-oxohexanoyl-CoA), EC 1.1.1.35
   3-Oxohexanoyl-CoA + H+ + NADH <=> (S)-3-Hydroxyhexanoyl-CoA + NAD+  (cytoplasm)
   Genes: HMPREF2128_RS06510 or HMPREF2128_RS09430 or HMPREF2128_RS05695 or HMPREF2128_RS07000

115. 3-hydroxyacyl-CoA dehydrogenase (3-oxooctanoyl-CoA), EC 1.1.1.35
   3-Oxooctanoyl-CoA + H+ + NADH <=> (S)-3-Hydroxyoctanoyl-CoA + NAD+  (cytoplasm)
   Genes: HMPREF2128_RS07000 or HMPREF2128_RS05695 or HMPREF2128_RS09430 or HMPREF2128_RS06510

116. 3-hydroxyacyl-CoA dehydrogenase (3-oxodecanoyl-CoA), EC 1.1.1.35
   3-Oxodecanoyl-CoA + H+ + NADH <=> (S)-3-Hydroxydecanoyl-CoA + NAD+  (cytoplasm)
   Genes: HMPREF2128_RS05695 or HMPREF2128_RS06510 or HMPREF2128_RS09430 or HMPREF2128_RS07000

117. 3-hydroxyacyl-CoA dehydratase (3-hydroxydecanoyl-CoA), EC 4.2.1.17
   (S)-3-Hydroxydecanoyl-CoA <=> trans-Dec-2-enoyl-CoA + H2O  (cytoplasm)
   Genes: HMPREF2128_RS10220 or HMPREF2128_RS05695 or HMPREF2128_RS10305 or HMPREF2128_RS09430

118. 3-hydroxyacyl-CoA dehydrogenase (3-oxododecanoyl-CoA), EC 1.1.1.35
   3-Oxododecanoyl-CoA + H+ + NADH <=> (S)-3-Hydroxydodecanoyl-CoA + NAD+  (cytoplasm)
   Genes: HMPREF2128_RS07000 or HMPREF2128_RS06510 or HMPREF2128_RS09430 or HMPREF2128_RS05695

119. 3-hydroxyacyl-CoA dehydratase (3-hydroxydodecanoyl-CoA), EC 4.2.1.17
   (S)-3-Hydroxydodecanoyl-CoA <=> trans-Dodec-2-enoyl-CoA + H2O  (cytoplasm)
   Genes: HMPREF2128_RS09430 or HMPREF2128_RS10305 or HMPREF2128_RS05695 or HMPREF2128_RS10220

120. 3-hydroxyacyl-CoA dehydrogenase (3-oxotetradecanoyl-CoA), EC 1.1.1.35
   3-Oxotetradecanoyl-CoA + H+ + NADH <=> (S)-3-Hydroxytetradecanoyl-CoA + NAD+  (cytoplasm)
   Genes: HMPREF2128_RS09430 or HMPREF2128_RS06510 or HMPREF2128_RS05695 or HMPREF2128_RS07000

121. 3-hydroxyacyl-CoA dehydratase (3-hydroxytetradecanoyl-CoA), EC 4.2.1.17
   (S)-3-Hydroxytetradecanoyl-CoA <=> H2O + trans-Tetradec-2-enoyl-CoA  (cytoplasm)
   Genes: HMPREF2128_RS10220 or HMPREF2128_RS09430 or HMPREF2128_RS05695 or HMPREF2128_RS10305

122. 3-hydroxyacyl-CoA dehydrogenase (3-oxohexadecanoyl-CoA), EC 1.1.1.35
   3-oxopalmitoyl-CoA(4-) + H+ + NADH <=> (S)-3-Hydroxyhexadecanoyl-CoA + NAD+  (cytoplasm)
   Genes: HMPREF2128_RS07000 or HMPREF2128_RS09430 or HMPREF2128_RS06510 or HMPREF2128_RS05695

123. 3-hydroxyadipyl-CoA dehydrogenase (NADH), EC 1.1.1.35
   (3S)-3-Hydroxyadipyl-CoA + NAD+ => H+ + NADH + 3-Oxoadipyl-CoA  (cytoplasm)
   Genes: HMPREF2128_RS06510 or HMPREF2128_RS09430 or HMPREF2128_RS05695 or HMPREF2128_RS07000

124. beta-ketoacyl-ACP synthase, EC 2.3.1.41
   Acetyl-ACP + H+ + Malonyl-[acyl-carrier protein] => acyl carrier protein + Acetoacetyl-ACP + CO2  (cytoplasm)
   Genes: (HMPREF2128_RS07195 or HMPREF2128_RS00055) and (HMPREF2128_RS01665 or HMPREF2128_RS01520)

125. 3-oxoacyl-[acyl-carrier-protein] reductase (n-C4:0), EC 1.1.1.100
   Acetoacetyl-ACP + H+ + NADPH <=> (3R)-3-Hydroxyacyl-[acyl-carrier protein] + NADP+  (cytoplasm)
   Genes: HMPREF2128_RS06995 or HMPREF2128_RS04920 or HMPREF2128_RS04855 or HMPREF2128_RS09140 or HMPREF2128_RS05480 or HMPREF2128_RS05340

Genes: HMPREF2128_RS09140, HMPREF2128_RS05480, HMPREF2128_RS05340, HMPREF2128_RS06995, HMPREF2128_RS04920, HMPREF2128_RS04855, HMPREF2128_RS01520, HMPREF2128_RS01665, HMPREF2128_RS07195, HMPREF2128_RS00055, HMPREF2128_RS00060, HMPREF2128_RS05470, HMPREF2128_RS05490, HMPREF2128_RS04860, HMPREF2128_RS10305, HMPREF2128_RS05695, HMPREF2128_RS09430, HMPREF2128_RS10220, HMPREF2128_RS06100, HMPREF2128_RS07200, HMPREF2128_RS05855, HMPREF2128_RS09320, HMPREF2128_RS07000, HMPREF2128_RS06510

Subsystem: Fatty acid synthesis